Pathway: Galactose metabolism - Phyllostomus hastatus (greater spear-nosed bat)
KEGG pathway phas00052
Organism: Phyllostomus hastatus (greater spear-nosed bat) (Eukaryotes > Animals > Mammals > Chiroptera)
Derived from the reference map by orthology, which does not show that the pathway is active here.
Class: Metabolism > Carbohydrate metabolism

[Galactose degradation, Leloir pathway, galactose => alpha-D-glucose-1P (module M00632, partly present)]
1. D-Galactose <=> alpha-D-Galactose (R10619, EC 5.1.3.3). Catalysed by aldose 1-epimerase: GALM (123812170).
2. alpha-D-Galactose => alpha-D-Galactose 1-phosphate. ATP + alpha-D-Galactose <=> ADP + alpha-D-Galactose 1-phosphate (R01092, EC 2.7.1.6). Catalysed by galactokinase: GALK1 (123816851).
3. alpha-D-Galactose 1-phosphate + UDP-glucose <=> UDP-alpha-D-galactose + D-Glucose 1-phosphate. Reaction R00955. No gene is listed for this step.
4. UDP-alpha-D-galactose <=> UDP-glucose. UDP-glucose <=> UDP-alpha-D-galactose (R00291, EC 5.1.3.2). Catalysed by UDP-glucose 4-epimerase: GALE (123831770).

[Further reactions]
D-Galactose <=> Galactitol. D-Galactose + NADH + H+ <=> Galactitol + NAD+ (R01093, EC 1.1.1.21). Catalysed by aldehyde reductase: AKR1B1 (123829754).
D-Tagatose 6-phosphate <=> D-Tagatose 1,6-bisphosphate. D-Tagatose 6-phosphate + ATP <=> D-Tagatose 1,6-bisphosphate + ADP (R03236, EC 2.7.1.11). Catalysed by 6-phosphofructokinase 1: PFKP (123806827), PFKM (123812646), PFKL (123828044).
D-Tagatose 6-phosphate <=> D-Tagatose 1,6-bisphosphate. CTP + D-Tagatose 6-phosphate <=> CDP + D-Tagatose 1,6-bisphosphate (R03237, EC 2.7.1.11). Catalysed by 6-phosphofructokinase 1: PFKP, PFKM, PFKL.
D-Tagatose 6-phosphate <=> D-Tagatose 1,6-bisphosphate. UTP + D-Tagatose 6-phosphate <=> UDP + D-Tagatose 1,6-bisphosphate (R03238, EC 2.7.1.11). Catalysed by 6-phosphofructokinase 1: PFKP, PFKM, PFKL.
D-Tagatose 6-phosphate <=> D-Tagatose 1,6-bisphosphate. ITP + D-Tagatose 6-phosphate <=> IDP + D-Tagatose 1,6-bisphosphate (R03239, EC 2.7.1.11). Catalysed by 6-phosphofructokinase 1: PFKP, PFKM, PFKL.
D-Galactose <=> Galactitol. D-Galactose + NADPH + H+ <=> Galactitol + NADP+ (R01095, EC 1.1.1.21). Catalysed by aldehyde reductase: AKR1B1.
UDP-alpha-D-galactose => Lactose. UDP-alpha-D-galactose + D-Glucose <=> UDP + Lactose (R00503, EC 2.4.1.22). Catalysed by alpha-lactalbumin: LALBA (123813110); beta-1,4-galactosyltransferase 1: B4GALT1 (123819973); beta-1,4-galactosyltransferase 2: B4GALT2 (123831833).
Lactose => alpha-D-Glucose + D-Galactose. Lactose + H2O <=> alpha-D-Glucose + D-Galactose (R01678, EC 3.2.1.108, 3.2.1.23). Catalysed by lactase-phlorizin hydrolase: LCT (123810272); beta-galactosidase: GLB1 (123830802).
alpha-D-Glucose <=> alpha-D-Glucose 6-phosphate. ATP + alpha-D-Glucose <=> ADP + alpha-D-Glucose 6-phosphate (R01786, EC 2.7.1.1, 2.7.1.2). Catalysed by hexokinase: HK3 (123810029), HK2 (123811416), HK1 (123820909), HKDC1 (123820910); glucokinase: GCK (123811692).
alpha-D-Glucose 6-phosphate <=> alpha-D-Glucose. alpha-D-Glucose 6-phosphate + H2O <=> alpha-D-Glucose + Orthophosphate (R01788, EC 3.1.3.9). Catalysed by glucose-6-phosphatase: G6PC3 (123817295), G6PC1 (123817418), G6PC2 (123821322).
alpha-D-Galactosyl-(1->3)-1D-myo-inositol <=> D-Galactose + myo-Inositol. alpha-D-Galactosyl-(1->3)-1D-myo-inositol + H2O <=> myo-Inositol + D-Galactose (R01194, EC 3.2.1.22). Catalysed by alpha-galactosidase: GLA (123805123).
Raffinose => Sucrose. Raffinose + H2O <=> D-Galactose + Sucrose (R01103, EC 3.2.1.22). Catalysed by alpha-galactosidase: GLA.
Sucrose => D-Glucose + D-Fructose. Sucrose + H2O <=> D-Fructose + D-Glucose (R00801, EC 3.2.1.10, 3.2.1.20, 3.2.1.48). Catalysed by alpha-glucosidase: 123813065; sucrase-isomaltase: SI (123827031); maltase-glucoamylase: MGAM (123829674), MGAM2 (123829675); lysosomal alpha-glucosidase: GAA (123817535); neutral alpha-glucosidase C: GANC (123808792).
Melibiose => D-Galactose + D-Glucose. Melibiose + H2O <=> D-Galactose + D-Glucose (R01101, EC 3.2.1.22). Catalysed by alpha-galactosidase: GLA.
Stachyose => D-Galactose + Raffinose. Stachyose + H2O <=> Raffinose + D-Galactose (R03634, EC 3.2.1.22). Catalysed by alpha-galactosidase: GLA.
D-Gal alpha 1->6D-Gal alpha 1->6D-Glucose => Melibiose + D-Galactose. D-Gal alpha 1->6D-Gal alpha 1->6D-Glucose + H2O <=> D-Galactose + Melibiose (R05549, EC 3.2.1.22). Catalysed by alpha-galactosidase: GLA.
D-Glucose 1-phosphate <=> UDP-glucose. UTP + D-Glucose 1-phosphate <=> Diphosphate + UDP-glucose (R00289, EC 2.7.7.9). Catalysed by UTP--glucose-1-phosphate uridylyltransferase: UGP2 (123811897).
D-Glucose 1-phosphate <=> alpha-D-Glucose 6-phosphate (R00959, EC 5.4.2.2). Catalysed by phosphoglucomutase: PGM1 (123816491); phosphoglucomutase / phosphopentomutase: PGM2 (123815773).
3-beta-D-Galactosyl-sn-glycerol <=> Glycerol + D-Galactose. 3-beta-D-Galactosyl-sn-glycerol + H2O <=> D-Galactose + Glycerol (R01104, EC 3.2.1.22). Catalysed by alpha-galactosidase: GLA.
Epimelibiose <=> D-Mannose + D-Galactose. Epimelibiose + H2O <=> D-Mannose + D-Galactose (R01329, EC 3.2.1.22). Catalysed by alpha-galactosidase: GLA.
Melibiitol <=> D-Sorbitol + D-Galactose. Melibiitol + H2O <=> D-Sorbitol + D-Galactose (R02926, EC 3.2.1.22). Catalysed by alpha-galactosidase: GLA.
